Pentose and glucuronate interconversion in Belliella buryatensis

Class: Carbohydrate metabolism. Proteins placed by automatic annotation (unreviewed entries).

Member: glucuronate isomerase (EC 5.3.1.12). Genes: uxaC (SAMN06295967_10136, A0A239ADS3)
  D-glucuronate = D-fructuronate [RHEA:13049]
  aldehydo-D-galacturonate = keto-D-tagaturonate [RHEA:27702]
Member: mannonate dehydratase (EC 4.2.1.8). Genes: uxuA (SAMN06295967_109141, A0A239EGK7)
  D-mannonate = 2-dehydro-3-deoxy-D-gluconate + H2O [RHEA:20097]
